# Protein biosynthesis > organelle machinery > translation termination > peptide chain release factor (PrfB)

Organism: Lactuca sativa
Source: MapMan bin assignment (PLAZA 5.0)

Genes assigned to this bin (4):
Lsat_1_v5_gn_5_6501, Lsat_1_v5_gn_7_74521, Lsat_1_v5_gn_8_2240, Lsat_1_v5_gn_8_83140

Identifier: 17.7.5.2
Parent bin: Protein biosynthesis > organelle machinery > translation termination
